Organism: Bauldia litoralis. Proteins placed by automatic annotation (unreviewed entries).

Sub-pathway: pyridoxine 5'-phosphate from D-erythrose 4-phosphate
Step 4 of 5: 4-hydroxythreonine-4-phosphate dehydrogenase (EC 1.1.1.262). Genes: pdxA (SAMN02982931_03372, A0A1G6DGT6)
  4-(phosphooxy)-L-threonine + NAD(+) = 3-amino-2-oxopropyl phosphate + CO2 + NADH [RHEA:32275]
Step 5 of 5: pyridoxine 5'-phosphate synthase (EC 2.6.99.2). Genes: pdxJ (SAMN02982931_03020, A0A1G6D4U1)
  3-amino-2-oxopropyl phosphate + 1-deoxy-D-xylulose 5-phosphate = pyridoxine 5'-phosphate + phosphate + 2 H2O + H(+) [RHEA:15265]

Pathway: pyridoxine 5'-phosphate biosynthesis (cofactor biosynthesis) in Bauldia litoralis.
